Benzoate degradation - Mycobacterium noviomagense
KEGG pathway mnv00362
Organism: Mycobacterium noviomagense (Prokaryotes > Bacteria > Actinomycetota > Mycobacterium)
The steps and any description are KEGG's general ones. This genome's genes are matched to them by orthology.
Only part of this genome's gene assignments is listed here.
Class: Metabolism > Xenobiotics biodegradation and metabolism

[Reactions]
  Cyclohexane-1-carboxylate => trans-4-Hydroxycyclohexanecarboxylate. Cyclohexane-1-carboxylate + 2 Reduced ferredoxin + Oxygen + 2 H+ <=> trans-4-Hydroxycyclohexanecarboxylate + 2 Oxidized ferredoxin + H2O (R13327, EC 1.14.15.40). Catalysed by 3-phenylpropionate/trans-cinnamate dioxygenase ferredoxin reductase component: MNVI_41050.
  4-Hydroxy-2-oxopentanoate => Acetaldehyde + Pyruvate. Acetaldehyde + Pyruvate <=> 4-Hydroxy-2-oxopentanoate (R00750, EC 4.1.3.39). Catalysed by 4-hydroxy 2-oxovalerate aldolase: bphI-2 (MNVI_12160).
  3-Oxoadipate => 3-Oxoadipyl-CoA. Succinyl-CoA + 3-Oxoadipate <=> Succinate + 3-Oxoadipyl-CoA (R02990, EC 2.8.3.6). Catalysed by 3-oxoadipate CoA-transferase, alpha subunit: catI (MNVI_35320); 3-oxoadipate CoA-transferase, beta subunit: catJ (MNVI_35330).
  3-Oxoadipyl-CoA => Succinyl-CoA + Acetyl-CoA. Succinyl-CoA + Acetyl-CoA <=> CoA + 3-Oxoadipyl-CoA (R00829, EC 2.3.1.16). Catalysed by acetyl-CoA acyltransferase: MNVI_09750, MNVI_12380.
  3,4-Dihydroxybenzoate => 3-Carboxy-cis,cis-muconate. 3,4-Dihydroxybenzoate + Oxygen <=> 3-Carboxy-cis,cis-muconate (R01631, EC 1.13.11.3). Catalysed by protocatechuate 3,4-dioxygenase, alpha subunit: pcaG (MNVI_35280); protocatechuate 3,4-dioxygenase, beta subunit: pcaH (MNVI_35270).
  3-Carboxy-cis,cis-muconate => 2-Carboxy-2,5-dihydro-5-oxofuran-2-acetate. 2-Carboxy-2,5-dihydro-5-oxofuran-2-acetate <=> 3-Carboxy-cis,cis-muconate (R03307, EC 5.5.1.2). Catalysed by 3-carboxy-cis,cis-muconate cycloisomerase: MNVI_35300.
  2-Carboxy-2,5-dihydro-5-oxofuran-2-acetate <=> 2-Oxo-2,3-dihydrofuran-5-acetate. 2-Carboxy-2,5-dihydro-5-oxofuran-2-acetate <=> 2-Oxo-2,3-dihydrofuran-5-acetate + CO2 (R03470, EC 4.1.1.44). Catalysed by 4-carboxymuconolactone decarboxylase: MNVI_04210, MNVI_04220, pcaC_1 (MNVI_09510), MNVI_09810, pcaC_2 (MNVI_11230), MNVI_29780.
  3-Hydroxypimeloyl-CoA => 3-Oxopimeloyl-CoA. 3-Hydroxypimeloyl-CoA + NAD+ <=> 3-Oxopimeloyl-CoA + NADH + H+ (R05305, EC 1.1.1.35). Catalysed by 3-hydroxyacyl-CoA dehydrogenase / enoyl-CoA hydratase / 3-hydroxybutyryl-CoA epimerase: fadB (MNVI_08950).
  3-Oxopimeloyl-CoA => Glutaryl-CoA. 3-Oxopimeloyl-CoA + CoA <=> Glutaryl-CoA + Acetyl-CoA (R05586, EC 2.3.1.16). Catalysed by acetyl-CoA acyltransferase: MNVI_09750, MNVI_12380.
  Glutaryl-CoA => Crotonoyl-CoA. Glutaryl-CoA + Electron-transferring flavoprotein <=> Crotonoyl-CoA + Reduced electron-transferring flavoprotein + CO2 (R02488, EC 1.3.8.6). Catalysed by glutaryl-CoA dehydrogenase: fadE7 (MNVI_21750).
  Crotonoyl-CoA => (S)-3-Hydroxybutanoyl-CoA. (S)-3-Hydroxybutanoyl-CoA <=> Crotonoyl-CoA + H2O (R03026, EC 4.2.1.17). Catalysed by enoyl-CoA hydratase: echA14 (MNVI_02130), echA8 (MNVI_06500), echA17 (MNVI_30710), echA12 (MNVI_37670); 3-hydroxyacyl-CoA dehydrogenase / enoyl-CoA hydratase / 3-hydroxybutyryl-CoA epimerase: fadB.
  (S)-3-Hydroxybutanoyl-CoA => Acetoacetyl-CoA. (S)-3-Hydroxybutanoyl-CoA + NADP+ <=> Acetoacetyl-CoA + NADPH + H+ (R01976, EC 1.1.1.157). Catalysed by 3-hydroxybutyryl-CoA dehydrogenase: fadB2 (MNVI_22710).
  Acetoacetyl-CoA => Acetyl-CoA. 2 Acetyl-CoA <=> CoA + Acetoacetyl-CoA (R00238, EC 2.3.1.16, 2.3.1.9). Catalysed by acetyl-CoA C-acetyltransferase: MNVI_03110, fadA3 (MNVI_06470), MNVI_07920, atoB (MNVI_10280), ltp3 (MNVI_12060), fadA5 (MNVI_12280), fadA2 (MNVI_20030), MNVI_41040; acetyl-CoA acyltransferase: MNVI_09750, MNVI_12380.
